A KEGG organism pathway
Organism: Dyella caseinilytica (Prokaryotes > Bacteria > other Gammaproteobacteria > Dyella)
Genes are placed on KEGG's reference pathway by orthology. The organism may not use every step.

Genes:
* ISN74_01985: TolC family outer membrane protein [K12340]
* ISN74_09450: TolC family protein [K12340]
* gspD (ISN74_17900): type II secretion system secretin GspD [K02453]
* gspF (ISN74_17945): type II secretion system inner membrane protein GspF [K02455]
* gspG (ISN74_17940): type II secretion system major pseudopilin GspG [K02456]
* ISN74_17935: GspH/FimT family pseudopilin [K02457]
* ISN74_17930: prepilin-type N-terminal cleavage/methylation domain-containing protein [K02458]
* ISN74_17925: prepilin-type N-terminal cleavage/methylation domain-containing protein [K02459]
* ISN74_17920: general secretion pathway protein GspK [K02460]
* ISN74_17915: PilN domain-containing protein [K02461]
* ISN74_17910: general secretion pathway protein GspM [K02462]
* ISN74_00620: type II/IV secretion system protein [K02454; EC 7.4.2.8]
* gspE (ISN74_17950): type II secretion system ATPase GspE [K02454; EC 7.4.2.8]
* secD (ISN74_04165): protein translocase subunit SecD [K03072]
* secF (ISN74_04170): protein translocase subunit SecF [K03074]
* secE (ISN74_14500): preprotein translocase subunit SecE [K03073]
* secG (ISN74_08235): preprotein translocase subunit SecG [K03075]
* secY (ISN74_14335): preprotein translocase subunit SecY [K03076]
* yajC (ISN74_04160): preprotein translocase subunit YajC [K03210]
* ISN74_07170: membrane protein insertase YidC [K03217]
* yidC (ISN74_20545): membrane protein insertase YidC [K03217]
* secA (ISN74_02445): preprotein translocase subunit SecA [K03070; EC 7.4.2.8]
* ftsY (ISN74_14735): signal recognition particle-docking protein FtsY [K03110]
* secB (ISN74_01030): protein-export chaperone SecB [K03071]
* ffh (ISN74_04760): signal recognition particle protein [K03106; EC 3.6.5.4]
* tatA (ISN74_17770): Sec-independent protein translocase subunit TatA [K03116]
* tatB (ISN74_17765): twin-arginine translocase subunit TatB [K03117]
* tatC (ISN74_17760): twin-arginine translocase subunit TatC [K03118]
* vgrG (ISN74_01155): type VI secretion system tip protein VgrG [K11904]
* vgrG (ISN74_06735): type VI secretion system tip protein VgrG [K11904]
* ISN74_06765: Hcp family type VI secretion system effector [K11903]
* hcp (ISN74_08685): type VI secretion system tube protein Hcp [K11903]
* ISN74_18690: Hcp family type VI secretion system effector [K11903]
* tssJ (ISN74_06670): type VI secretion system lipoprotein TssJ [K11906]
* ISN74_06690: type VI secretion protein VasK [K11891]
* ISN74_06755: DotU family type IV/VI secretion system protein [K11892]
* tssH (ISN74_06770): type VI secretion system ATPase TssH [K11907]

Name of this pathway: Bacterial secretion system - Dyella caseinilytica
KEGG pathway dcs03070
Class: Environmental Information Processing > Membrane transport

Gram-negative bacteria secrete a wide range of proteins whose functions include biogenesis of organelles, such as pilli and flagella, nutrient acquisition, virulence, and efflux of drugs and other toxins. Six distinct secretion systems have been shown to mediate protein export through the inner and outer membranes of Gram-negative bacteria. These pathways are highly conserved throughout the Gram-negative bacterial species. In Gram-positive bacteria, secreted proteins are commonly translocated across the single membrane by the Sec pathway or the two-arginine (Tat) pathway.
